LPS core biosynthesis in Achromobacter aloeverae

Class: Bacterial outer membrane biogenesis. Proteins placed by automatic annotation (unreviewed entries).

Member: lipid IVA 3-deoxy-D-manno-octulosonic acid transferase (EC 2.4.99.12). Genes: C7R54_17880 (A0A4Q1HHJ3)
  lipid IVA (E. coli) + CMP-3-deoxy-beta-D-manno-octulosonate = alpha-Kdo-(2->6)-lipid IVA (E. coli) + CMP + H(+) [RHEA:28066]
Member: 3-deoxy-D-manno-octulosonic acid kinase (EC 2.7.1.166). Genes: kdkA (C7R54_27075, A0A4Q1HDK7)
  an alpha-Kdo-(2->6)-lipid IVA + ATP = a 4-O-phospho-alpha-Kdo-(2->6)-lipid IVA + ADP + H(+) [RHEA:74271]
